Pentose and glucuronate interconversions in Eremothecium cymbalariae (strain CBS 270.75 / DBVPG 7215 / KCTC 17166 / NRRL Y-17582)
Subsystem of Path2Models BMID000000142417, a genome-scale metabolic model of Eremothecium cymbalariae (strain CBS 270.75 / DBVPG 7215 / KCTC 17166 / NRRL Y-17582). It holds 3 reactions and 3 genes.
The model assigns no subsystems; reactions are grouped by the KEGG pathway of their KEGG reaction, so a group may be only a fragment of its pathway. Arrows are two-way because the pipeline did not curate directions.

reaction | equation | compartment | EC | gene rule | PMID
MNXR4653_i: D-Ribulose-5-phosphate 3-epimerase | D-xylulose 5-phosphate(2-) <-> D-ribulose 5-phosphate(2-) | intracellular | 5.1.3.1 | RPE1 | -
MNXR37123_i: UTP:alpha-D-glucose-1-phosphate uridylyltransferase | H(+) + diphosphate(3-) + UDP-D-glucose(2-) <-> H(+) + UTP (3-) + alpha-D-glucose 1-phosphate(2-) | intracellular | 2.7.7.9 | UGP1 | -
MNXR5727_i: 2,5-dioxopentanoate:NADP+ 5-oxidoreductase | H2O + NADP(+) + 2,5-dioxopentanoate <-> 2 H(+) + 2-oxoglutarate + NADPH | intracellular | 1.2.1.-, 1.2.1.26, 1.2.1.3 | ALD4 | -